Organism: Homo sapiens

Components:
- UBFD1 (Ubiquitin domain-containing protein UBFD1, UniProt O14562)
- UFL1 (E3 UFM1-protein ligase 1, UniProt O94874)
- UFM1 (Ubiquitin-fold modifier 1, UniProt P61960)
- TXNDC2 (Thioredoxin domain-containing protein 2, UniProt Q86VQ3)
- OR6T1 (Olfactory receptor 6T1, UniProt Q8NGN1)
- DDRGK1 (DDRGK domain-containing protein 1, UniProt Q96HY6)
- CDK5RAP3 (CDK5 regulatory subunit-associated protein 3, UniProt Q96JB5)
- UBA5 (Ubiquitin-like modifier-activating enzyme 5, UniProt Q9GZZ9)
- VPS54 (Vacuolar protein sorting-associated protein 54, UniProt Q9P1Q0)
- UFC1 (Ubiquitin-fold modifier-conjugating enzyme 1, UniProt Q9Y3C8)

hu.MAP: huMAP3_14075.1
Evidence: machine learning method evidence used in automatic assertion (ECO:0008004)

Complex: Predicted complex CDK5RAP3-DDRGK1-OR6T1-TXNDC2 and others
Complex Portal accession: CPX-13895